One subsystem of EMBL GEMs Raineyella antarctica LZ 22, a genome-scale metabolic model of Raineyella antarctica LZ 22: 4 reactions and 1 gene.
The model file names no subsystems; reactions are grouped by the subsystem or pathway that their identifiers have in BiGG, VMH, KEGG or MetaCyc, so a group may be only a fragment of its pathway.

1. DCPDPS
   Farnesyl diphosphate + 7 Isopentenyl diphosphate -> 7 Diphosphate + (E,E,E,E,E,E,E,Z,Z) Decaprenyl diphosphate  (cytosol)

2. UDPDPS2
   Isopentenyl diphosphate + (E,E,E,E,E,E,E,Z,Z) Decaprenyl diphosphate -> Diphosphate + Undecaprenyl diphosphate  (cytosol)
   Genes: WP_092609908.1

3. Decaprenyl synthase, EC 2.5.1.91
   Farnesyl diphosphate + 7 Isopentenyl diphosphate -> 7 Diphosphate + All trans Decaprenyl diphosphate  (cytosol)

4. Undecaprenyl-diphosphate synthase
   Isopentenyl diphosphate + All trans Decaprenyl diphosphate -> Diphosphate + Undecaprenyl diphosphate  (cytosol)
   Genes: WP_092609908.1

Subsystem: Polyprenyl Metabolism